# Slc27a1
Organism: Mus musculus (translated from human by orthology)
Identifier: Q60714
Protein name: Long-chain fatty acid transport protein 1

Regulation collected from pathway and interaction resources:
- Signalling regulators without a cited paper, each activates Slc27a1: Ppara, Rxra, Rxrb, Rxrg [Wang]
- Ppara (Peroxisome proliferator-activated receptor alpha) induces transcription of Slc27a1 [ExTRI, GEREDB, NTNU.Curated; PMID 12118000, 9642225, 9933587]
- Ppard (Peroxisome proliferator-activated receptor delta) induces transcription of Slc27a1 [ExTRI, NTNU.Curated; PMID 9933587]